Organism: Fusarium globosum. Proteins placed by automatic annotation (unreviewed entries).

Sub-pathway: phosphatidylglycerol from CDP-diacylglycerol
Step 1 of 2: CDP-diacylglycerol--glycerol-3-phosphate 1-phosphatidyltransferase (EC 2.7.8.5). Genes: FGLOB1_1262 (A0A8H5YXG9)
  a CDP-1,2-diacyl-sn-glycerol + sn-glycerol 3-phosphate = a 1,2-diacyl-sn-glycero-3-phospho-(1'-sn-glycero-3'-phosphate) + CMP + H(+) [RHEA:12593]

Pathway: phosphatidylglycerol biosynthesis (phospholipid metabolism) in Fusarium globosum.
